A KEGG organism pathway
Organism: Procambarus clarkii (red swamp crayfish) (Eukaryotes > Animals > other Arthropods > Crustaceans)
The steps and any description are KEGG's general ones. This genome's genes are matched to them by orthology.

Reaction sequence 1 (genes listed for only part of it)
1) Dolichyl phosphate => N-Acetyl-D-glucosaminyldiphosphodolichol. UDP-N-acetyl-alpha-D-glucosamine + Dolichyl phosphate <=> UMP + N-Acetyl-D-glucosaminyldiphosphodolichol (R05969, EC 2.7.8.15). Catalysed by UDP-N-acetylglucosamine--dolichyl-phosphate N-acetylglucosaminephosphotransferase: Alg7 (123745415).
2) N-Acetyl-D-glucosaminyldiphosphodolichol => N,N'-Chitobiosyldiphosphodolichol. UDP-N-acetyl-D-glucosamine + N-Acetyl-D-glucosaminyldiphosphodolichol <=> UDP + N,N'-Chitobiosyldiphosphodolichol (R05970, EC 2.4.1.141). Catalysed by beta-1,4-N-acetylglucosaminyltransferase: Alg13 (123769383); beta-1,4-N-acetylglucosaminyltransferase: Alg14 (123746019).
3) N,N'-Chitobiosyldiphosphodolichol => (GlcNAc)2 (Man)1 (PP-Dol)1. Reaction R05972. No gene is listed for this step.
4) (GlcNAc)2 (Man)1 (PP-Dol)1 => (GlcNAc)2 (Man)2 (PP-Dol)1. GDP-D-mannose + G00003 <=> GDP + G00004 (R05973, EC 2.4.1.132). Catalysed by alpha-1,3/alpha-1,6-mannosyltransferase: Alg2 (123772706).
5) (GlcNAc)2 (Man)2 (PP-Dol)1 => (GlcNAc)2 (Man)3 (PP-Dol)1. GDP-D-mannose + G00004 <=> GDP + G00005 (R06238, EC 2.4.1.257). Catalysed by alpha-1,3/alpha-1,6-mannosyltransferase: Alg2.
6) (GlcNAc)2 (Man)3 (PP-Dol)1 => (GlcNAc)2 (Man)4 (PP-Dol)1. G00005 + GDP-D-mannose <=> G10526 + GDP (R06127, EC 2.4.1.131). Catalysed by alpha-1,2-mannosyltransferase: Alg11 (123774716).
7) (GlcNAc)2 (Man)4 (PP-Dol)1 => (GlcNAc)2 (Man)5 (PP-Dol)1. G10526 + GDP-D-mannose <=> G00006 + GDP (R06128, EC 2.4.1.131). Catalysed by alpha-1,2-mannosyltransferase: Alg11.
8) (GlcNAc)2 (Man)5 (PP-Dol)1 => (GlcNAc)2 (Man)6 (PP-Dol)1. Dolichyl phosphate D-mannose + G00006 <=> Dolichyl phosphate + G10595 (R06258, EC 2.4.1.258). Catalysed by alpha-1,3-mannosyltransferase: Alg3 (123775164).
9) (GlcNAc)2 (Man)6 (PP-Dol)1 => (GlcNAc)2 (Man)7 (PP-Dol)1. Dolichyl phosphate D-mannose + G10595 <=> Dolichyl phosphate + G10596 (R06259, EC 2.4.1.259). Catalysed by alpha-1,2-mannosyltransferase: Alg9 (123759423).
10) (GlcNAc)2 (Man)7 (PP-Dol)1 => (GlcNAc)2 (Man)8 (PP-Dol)1. Dolichyl phosphate D-mannose + G10596 <=> Dolichyl phosphate + G10597 (R06260, EC 2.4.1.260). Catalysed by alpha-1,6-mannosyltransferase: Alg12 (123746266).
11) (GlcNAc)2 (Man)8 (PP-Dol)1 => (GlcNAc)2 (Man)9 (PP-Dol)1. Dolichyl phosphate D-mannose + G10597 <=> Dolichyl phosphate + G00007 (R06261, EC 2.4.1.261). Catalysed by alpha-1,2-mannosyltransferase: Alg9.
12) From the substrate of step 1: Dolichyl phosphate => Dolichyl beta-D-glucosyl phosphate. UDP-glucose + Dolichyl phosphate <=> UDP + Dolichyl beta-D-glucosyl phosphate (R01005, EC 2.4.1.117). Catalysed by dolichyl-phosphate beta-glucosyltransferase: wol (123773732).
13) Dolichyl beta-D-glucosyl phosphate + (GlcNAc)2 (Man)9 (PP-Dol)1 => (Glc)1 (GlcNAc)2 (Man)9 (PP-Dol)1. Dolichyl D-glucosyl phosphate + G00007 <=> Dolichyl phosphate + G10598 (R06262, EC 2.4.1.267). Catalysed by alpha-1,3-glucosyltransferase: gny (123769770).
14) (Glc)1 (GlcNAc)2 (Man)9 (PP-Dol)1 => (Glc)2 (GlcNAc)2 (Man)9 (PP-Dol)1. Dolichyl D-glucosyl phosphate + G10598 <=> Dolichyl phosphate + G10599 (R06263, EC 2.4.1.265). Catalysed by alpha-1,3-glucosyltransferase: xit (123761595).
15) (Glc)2 (GlcNAc)2 (Man)9 (PP-Dol)1 => (Glc)3 (GlcNAc)2 (Man)9 (PP-Dol)1. Dolichyl D-glucosyl phosphate + G10599 <=> Dolichyl phosphate + G00008 (R06264, EC 2.4.1.256). Catalysed by alpha-1,2-glucosyltransferase: Alg10 (123771132).

Reaction sequence 2
1) (Glc)3 (GlcNAc)2 (Man)9 (Asn)1 => (Glc)2 (GlcNAc)2 (Man)9 (Asn)1. H2O + G00009 <=> beta-D-Glucose + G00171 (R05979, EC 3.2.1.106). Catalysed by mannosyl-oligosaccharide glucosidase: GCS1 (123756861).
2) (Glc)2 (GlcNAc)2 (Man)9 (Asn)1 => (Glc)1 (GlcNAc)2 (Man)9 (Asn)1. H2O + G00171 <=> D-Glucose + G00010 (R05980, EC 3.2.1.207). Catalysed by mannosyl-oligosaccharide alpha-1,3-glucosidase: GCS2alpha (123762259).
3) (Glc)1 (GlcNAc)2 (Man)9 (Asn)1 => (GlcNAc)2 (Man)9 (Asn)1. H2O + G00010 <=> D-Glucose + G00011 (R05981, EC 3.2.1.207). Catalysed by mannosyl-oligosaccharide alpha-1,3-glucosidase: GCS2alpha.
4) (GlcNAc)2 (Man)9 (Asn)1 => (GlcNAc)2 (Man)8 (Asn)1. H2O + G00011 <=> D-Mannose + G10694 (R06722, EC 3.2.1.209). Catalysed by endoplasmic reticulum Man9GlcNAc2 1,2-alpha-mannosidase: alpha-Man-Ib (123755455).
5) (GlcNAc)2 (Man)8 (Asn)1 => (GlcNAc)2 (Man)5 (Asn)1. G10694 + 3 H2O <=> G00012 + 3 D-Mannose (R12479, EC 3.2.1.113). Catalysed by mannosyl-oligosaccharide alpha-1,2-mannosidase: alpha-Man-Ia (123771070).

Reaction sequence 3 (genes listed for only part of it)
1) (GlcNAc)3 (Man)5 (Asn)1 => (GlcNAc)3 (Man)3 (Asn)1. G00013 + 2 H2O <=> G00014 + 2 alpha-D-Mannose (R05984, EC 3.2.1.114). Catalysed by alpha-mannosidase II: 123775118.
2) (GlcNAc)3 (Man)3 (Asn)1 => (GlcNAc)4 (Man)3 (Asn)1. Reaction R05985. No gene is listed for this step.
3) (GlcNAc)4 (Man)3 (Asn)1 => (GlcNAc)5 (Man)3 (Asn)1. UDP-N-acetyl-D-glucosamine + G00015 <=> UDP + G00019 (R05986, EC 2.4.1.144). Catalysed by beta-1,4-mannosyl-glycoprotein beta-1,4-N-acetylglucosaminyltransferase: 123757616.
4) From the product of step 2: (GlcNAc)4 (Man)3 (Asn)1 => (GlcNAc)5 (Man)3 (Asn)1. UDP-N-acetyl-D-glucosamine + G00015 <=> UDP + G00020 (R05987, EC 2.4.1.145). Catalysed by alpha-1,3-mannosylglycoprotein beta-1,4-N-acetylglucosaminyltransferase A/B: Mgat4a (123766587).
5) (GlcNAc)5 (Man)3 (Asn)1 => (GlcNAc)6 (Man)3 (Asn)1. Reaction R05991. No gene is listed for this step.
6) (GlcNAc)6 (Man)3 (Asn)1 => (GlcNAc)7 (Man)3 (Asn)1. UDP-N-acetyl-D-glucosamine + G00021 <=> UDP + G00022 (R05992, EC 2.4.1.201). Catalysed by alpha-1,3-mannosylglycoprotein beta-1,4-N-acetylglucosaminyltransferase C: 123768461.
7) From the product of step 2: (GlcNAc)4 (Man)3 (Asn)1 => Core fucose. GDP-L-fucose + G00015 <=> GDP + Core fucose (R05988, EC 2.4.1.68). Catalysed by glycoprotein 6-alpha-L-fucosyltransferase: FucT6 (123745403), 123755284.
8) Core fucose => (Gal)2 (GlcNAc)4 (LFuc)1 (Man)3 (Asn)1. Reaction R05989. No gene is listed for this step.
9) (Gal)2 (GlcNAc)4 (LFuc)1 (Man)3 (Asn)1 => DS 3. Reaction R05990. No gene is listed for this step.

Further reactions
- (Glc)3 (GlcNAc)2 (Man)9 (PP-Dol)1 + Protein asparagine => Dolichyl diphosphate + (Glc)3 (GlcNAc)2 (Man)9 (Asn)1. Protein asparagine + G00008 <=> Dolichyl diphosphate + G00009 (R05976, EC 2.4.99.18). Catalysed by dolichyl-diphosphooligosaccharide---protein glycosyltransferase: Stt3B (123763699), Stt3A (123770741); dolichyl-diphosphooligosaccharide---protein glycosyltransferase subunit 1 (ribophorin I): 123759700; dolichyl-diphosphooligosaccharide---protein glycosyltransferase subunit 2 (ribophorin II): OstDelta (123770311); dolichyl-diphosphooligosaccharide---protein glycosyltransferase subunit DAD1/OST2: Dad1 (123770569); dolichyl-diphosphooligosaccharide---protein glycosyltransferase subunit DDOST/WBP1: Ost48 (123746083); dolichyl-diphosphooligosaccharide---protein glycosyltransferase subunit MAGT1/TUSC3: Ostgamma (123756718); oligosaccharyltransferase complex subunit OSTC: 123744881; transmembrane protein 258: 138353339.
- Dolichol => Dolichyl phosphate. CTP + Dolichol <=> CDP + Dolichyl phosphate (R01018, EC 2.7.1.108). Catalysed by dolichol kinase: 123759285.
- GDP-mannose + Dolichyl phosphate => Dolichyl phosphate D-mannose. GDP-mannose + Dolichyl phosphate <=> GDP + Dolichyl phosphate D-mannose (R01009, EC 2.4.1.83). Catalysed by dolichol-phosphate mannosyltransferase: Dpm1 (123763530); dolichol-phosphate mannosyltransferase subunit 3: Dpm3 (123761380).
- (GlcNAc)2 (Man)5 (Asn)1 => (GlcNAc)3 (Man)5 (Asn)1. UDP-N-acetyl-D-glucosamine + G00012 <=> UDP + G00013 (R05983, EC 2.4.1.101). Catalysed by alpha-1,3-mannosyl-glycoprotein beta-1,2-N-acetylglucosaminyltransferase: Mgat1 (123757837).
- Polyprenol => Dolichol. Dolichol + NADP+ <=> Polyprenol + NADPH + H+ (R12299, EC 1.3.1.94). Catalysed by 3-oxo-5-alpha-steroid 4-dehydrogenase 3 / polyprenol reductase: 123747043.
- Polyprenol => ditrans,polycis-Polyprenal. Polyprenol + NAD+ <=> ditrans,polycis-Polyprenal + NADH + H+ (R13402, EC 1.1.1.441). Catalysed by polyprenol dehydrogenase [NAD(P)H]: 123754509.
- ditrans,polycis-Polyprenal => Dolichal. Dolichal + NADP+ <=> ditrans,polycis-Polyprenal + NADPH + H+ (R13444, EC 1.3.1.94). Catalysed by 3-oxo-5-alpha-steroid 4-dehydrogenase 3 / polyprenol reductase: 123747043.
- Dolichal => Dolichol. Dolichol + NADP+ <=> Dolichal + NADPH + H+ (R13403, EC 1.1.1.441). Catalysed by polyprenol dehydrogenase [NAD(P)H]: 123754509.

Interactions and regulation (reference wiring, genes placed by orthology)
- alpha-Man-Ib is linked to alpha-Man-Ia (relation type not given).
- alpha-Man-Ia is linked to Mgat1 (relation type not given).

This pathway is N-Glycan biosynthesis - Procambarus clarkii (red swamp crayfish).
KEGG pathway pcla00510
Class: Metabolism > Glycan biosynthesis and metabolism

Modules complete in this genome
- N-glycan precursor biosynthesis (M00055)
- N-glycosylation by oligosaccharyltransferase (M00072)
- N-glycan precursor trimming (M00073)
